Lipid IV(A) biosynthesis in Thermogemmata fonticola

Class: Glycolipid biosynthesis. Proteins placed by automatic annotation (unreviewed entries).

Sub-pathway: lipid IV(A) from (3R)-3-hydroxytetradecanoyl-[acyl-carrier-protein] and UDP-N-acetyl-alpha-D-glucosamine
Step 2 of 6: UDP-3-O-acyl-N-acetylglucosamine deacetylase (EC 3.5.1.108). Genes: lpxC (H0921_11295, A0A7V8VEV5)
  a UDP-3-O-[(3R)-3-hydroxyacyl]-N-acetyl-alpha-D-glucosamine + H2O = a UDP-3-O-[(3R)-3-hydroxyacyl]-alpha-D-glucosamine + acetate [RHEA:67816]
Step 6 of 6: tetraacyldisaccharide 4'-kinase (EC 2.7.1.130). Genes: lpxK (H0921_02760, A0A7V8VBN4)
  a lipid A disaccharide + ATP = a lipid IVA + ADP + H(+) [RHEA:67840]
